Organism: Lentibacillus halodurans. Proteins placed by automatic annotation (unreviewed entries).

Member: ribonucleoside-diphosphate reductase (EC 1.17.4.1). Genes: SAMN04488072_104172 (A0A1I0X538), SAMN04488072_104174 (A0A1I0X5S7)
  a 2'-deoxyribonucleoside 5'-diphosphate + [thioredoxin]-disulfide + H2O = a ribonucleoside 5'-diphosphate + [thioredoxin]-dithiol [RHEA:23252]

Pathway: DNA replication (genetic information processing) in Lentibacillus halodurans.
